Tetrahydrofolate biosynthesis in Chloebia gouldiae

Class: Cofactor biosynthesis. Proteins placed by automatic annotation (unreviewed entries).

Sub-pathway: 5,6,7,8-tetrahydrofolate from 7,8-dihydrofolate
Step 1 of 1: dihydrofolate reductase (EC 1.5.1.3). Genes: DV515_00011744 (A0A3L8S6E8)
  (6S)-5,6,7,8-tetrahydrofolate + NADP(+) = 7,8-dihydrofolate + NADPH + H(+) [RHEA:15009]
